UDP-N-acetyl-alpha-D-glucosamine biosynthesis in Tenebrionibacter intestinalis

Class: Nucleotide-sugar biosynthesis. Proteins placed by automatic annotation (unreviewed entries).

Sub-pathway: UDP-N-acetyl-alpha-D-glucosamine from N-acetyl-alpha-D-glucosamine 1-phosphate
Step 1 of 1: UDP-N-acetylglucosamine diphosphorylase (EC 2.7.7.23); glucosamine-1-phosphate N-acetyltransferase (EC 2.3.1.157). Genes: glmU (JJB97_02970, A0A8K0V3A0)
  N-acetyl-alpha-D-glucosamine 1-phosphate + UTP + H(+) = UDP-N-acetyl-alpha-D-glucosamine + diphosphate [RHEA:13509]
  alpha-D-glucosamine 1-phosphate + acetyl-CoA = N-acetyl-alpha-D-glucosamine 1-phosphate + CoA + H(+) [RHEA:13725]
